Pathway: Sulfur relay system - Streptomyces violaceoruber
KEGG pathway svu04122
Organism: Streptomyces violaceoruber (Prokaryotes > Bacteria > Actinomycetota > Streptomyces)
Projected from a reference pathway through KEGG orthologs, so not all of it need apply to this organism.
Class: Genetic Information Processing > Folding, sorting and degradation

[Interactions and regulation (reference wiring, genes placed by orthology)]
B1H20_07665 [iscS]/B1H20_25900 [iscS] activates B1H20_15915 [TST]/B1H20_19010 [TST]/B1H20_27645 [TST].
B1H20_11630 [moaD]/B1H20_14775 [moaD]/B1H20_18990 [moaD] binds B1H20_24270 [moeZR].
B1H20_11630 [moaD]/B1H20_14775 [moaD]/B1H20_18990 [moaD] activates B1H20_24380 [MOCS2B].
B1H20_07665 [iscS]/B1H20_25900 [iscS] activates B1H20_24270 [moeZR].

[Genes]
B1H20_07665: cysteine desulfurase [K04487; EC 2.8.1.7]
B1H20_25900: cysteine desulfurase NifS [K04487; EC 2.8.1.7]
B1H20_15915: sulfurtransferase [K01011; EC 2.8.1.1, 2.8.1.2]
B1H20_19010: sulfurtransferase [K01011; EC 2.8.1.1, 2.8.1.2]
B1H20_27645: sulfurtransferase [K01011; EC 2.8.1.1, 2.8.1.2]
B1H20_25910: tRNA(5-methylaminomethyl-2-thiouridine)-methyltransferase [K00566; EC 2.8.1.13]
B1H20_24380: molybdopterin biosynthesis protein MoeE [K03635; EC 2.8.1.12]
B1H20_06125: GTP 3',8-cyclase MoaA [K03639; EC 4.1.99.22]
B1H20_11630: molybdopterin synthase sulfur carrier subunit [K03636]
B1H20_14775: molybdopterin synthase sulfur carrier subunit [K03636]
B1H20_18990: molybdopterin synthase sulfur carrier subunit [K03636]
B1H20_24270: adenylyltransferase/sulfurtransferase MoeZ [K21147; EC 2.7.7.80, 2.7.7.-, 2.8.1.11, 2.8.1.-]
B1H20_13335: cyclic pyranopterin monophosphate synthase MoaC [K03637; EC 4.6.1.17]
B1H20_07455: thiamine biosynthesis protein ThiS [K03154]
cysM (B1H20_11625): cysteine synthase [K21148; EC 2.5.1.113]
B1H20_11650: peptidase [K21140; EC 3.13.1.6]
